Organism: Rattus norvegicus (translated from human by orthology)
Evidence: text mining, prediction, high-throughput screens or automatic expansion of pathway diagrams; not curated as such by hand

Text-mined or predicted regulation:
Ptk2 acts on [this gene product] [REACH; PMID 30189292, 32331391]
Src (Proto-oncogene tyrosine-protein kinase Src) acts on [this gene product] [REACH, RLIMS-P; PMID 28584191, 30189292]
A0A0G2JSI8 regulates transcription of [this gene product] [HTRIdb, ReMap, DoRothEA confidence D; PMID 20610535]
Transcription factors without a cited paper, each regulates transcription of [this gene product]: A0A8I5ZMQ8, Esr1, Gata3, Hnf4a, Tfap2c, Tp53 [PAZAR, DoRothEA confidence D]; A0A8I5ZMT2, A6HC66, A6HID6, A6ILF7, A6IUK8, A6K0R2, A6K7B1, Arid3a, Atf3, B0BMU5, Batf, Cdx2, Eomes, Esrra, Etv1, Fosl1, Fosl2, Foxo1, Foxp1, Gtf2b, Hmbox1, Hnf1b, Jun, Klf6, Lef1, Meis1, Meis2, Myod1, Onecut1, Runx2, Smad4, Sp1, Tcf7, Tead2, Tead4, Twist1 [ReMap, DoRothEA confidence D]; Egr1 [JASPAR, PAZAR, DoRothEA confidence C]; Elf3, Gata6 [HOCOMOCO, ReMap, DoRothEA confidence C]; Fos, Foxa1, Mitf [PAZAR, ReMap, DoRothEA confidence B]; Gata2 [JASPAR, PAZAR, ReMap, DoRothEA confidence B]; Mef2a [HOCOMOCO, JASPAR, ReMap, DoRothEA confidence C]; Pdx1 [JASPAR, ReMap, DoRothEA confidence C]; Pgr, Prox1, Smad3 [ARACNe-GTEx, ReMap, DoRothEA confidence C]

Target: Arhgap42
Identifier: A0A8I6APV4